Thiamine diphosphate biosynthesis in Canis lupus dingo

Class: Cofactor biosynthesis. Proteins placed by automatic annotation (unreviewed entries).

Sub-pathway: thiamine diphosphate from thiamine
Step 1 of 1. Genes: TPK1 (A0A8C0L4V3)
  thiamine + UTP = thiamine diphosphate + UMP + H(+) [RHEA:79423]
